Organism: Miscanthus sinensis
Source: MapMan bin assignment (PLAZA 5.0)

Genes assigned to this bin (5):
Misin07G406200, Misin12G137300, Misin03G173400, Misin11G130000, Misin08G196900

MapMan bin: Polyamine metabolism > spermidine biosynthesis > S-adenosyl methionine decarboxylase
Identifier: 8.2.1
Parent bin: Polyamine metabolism > spermidine biosynthesis
